3-deoxy-D-manno-octulosonate biosynthesis in Pseudopedobacter saltans DSM 12145

Class: Carbohydrate biosynthesis. Proteins placed by automatic annotation (unreviewed entries).

Sub-pathway: 3-deoxy-D-manno-octulosonate from D-ribulose 5-phosphate
Step 2 of 3: 3-deoxy-8-phosphooctulonate synthase (EC 2.5.1.55). Genes: Pedsa_1025 (F0SB01)
  D-arabinose 5-phosphate + phosphoenolpyruvate + H2O = 3-deoxy-alpha-D-manno-2-octulosonate-8-phosphate + phosphate [RHEA:14053]
